EMBL GEMs Streptomyces venezuelae ATCC 15439: Carbohydrates and related molecules
Organism: Streptomyces venezuelae ATCC 15439
12 reactions and 8 genes.
The model file names no subsystems; reactions are grouped by the subsystem or pathway that their identifiers have in BiGG, VMH, KEGG or MetaCyc, so a group may be only a fragment of its pathway.

1. Aldehyde dehydrogenase  propanal  NAD
   H2O + Nicotinamide adenine dinucleotide + Propanal -> 2 H+ + Nicotinamide adenine dinucleotide - reduced + Propionate (n-C3:0)  (cytosol)
   Genes: WP_055641683.1 or WP_055642760.1

2. Aldehyde dehydrogenase  aminoacetaldehyde  NAD
   H2O + Nicotinamide adenine dinucleotide + Aminoacetaldehyde -> Glycine + H+ + Nicotinamide adenine dinucleotide - reduced  (cytosol)
   Genes: WP_055641683.1 or WP_055642760.1

3. Aldehyde dehydrogenase  hexanal  NAD, EC 1.2.1.3, 1.2.1.36, 1.2.1.48
   H2O + Nicotinamide adenine dinucleotide + Hexanal -> 2 H+ + Hexanoate (n-C6:0) + Nicotinamide adenine dinucleotide - reduced  (cytosol)
   Genes: WP_055641683.1 or WP_055642760.1

4. Arabinose reductase, EC 1.1.1.2, 1.1.1.21
   L-Arabinose + H+ + Nicotinamide adenine dinucleotide phosphate - reduced <-> Nicotinamide adenine dinucleotide phosphate + L Arabinitol  (cytosol)
   Genes: WP_055644694.1

5. Beta glucosidase  cellobiose, EC 3.2.1.21, 3.2.1.74
   H2O + Cellobiose -> 2 D-Glucose  (extracellular space)
   Genes: WP_055644955.1

6. Beta glucosidase  methyl alpha D glucoside, EC 3.2.1.21
   H2O + Alpha Methyl D glucoside -> D-Glucose + Methanol  (extracellular space)
   Genes: WP_055644955.1

7. Beta glucosidase, EC 3.2.1.21
   H2O + Beta Methylglucoside -> D-Glucose + Methanol  (extracellular space)
   Genes: WP_055644955.1

8. FORAMD, EC 3.5.1.49
   H2O + Formamide -> Formate + Ammonium  (cytosol)
   Genes: WP_055645581.1 or WP_079037625.1

9. Inositol catabolic reactions  lumped
   ATP + 2-Inosose -> ADP + Dihydroxyacetone phosphate + 2 H+ + Malonate semialdehyde  (cytosol)

10. Alpha N arabinofuranosidase
   3 H2O + Alpha L Arabinan -> 3 L-Arabinose  (extracellular space)
   Genes: WP_055640310.1

11. Methyl cis aconitase
   2-Methylcitrate <-> Methylisocitrate  (cytosol)

12. Salicin 6 phosphate glucohydrolase, EC 3.2.1.86
   H2O + Salicin 6-phosphate -> D-Glucose 6-phosphate + 2 Hydroxymethyl phenol  (cytosol)
   Genes: WP_055644955.1 or WP_057950459.1